Organism: Saprolegnia parasitica CBS 223.65. Proteins placed by automatic annotation (unreviewed entries).

Member. Genes: SPRG_20160 (A0A067CC95)
  ATP + H2O = ADP + phosphate + H(+) [RHEA:13065]
Other members. Genes: SPRG_10196 (A0A067C2C1), SPRG_09488 (A0A067CFD4), SPRG_20161 (A0A067CGR8)

Pathway: polypeptide chain elongation (protein biosynthesis) in Saprolegnia parasitica CBS 223.65.
